Organism: Paenibacillus hemerocallicola. Proteins placed by automatic annotation (unreviewed entries).

Member: glycerol-3-phosphate dehydrogenase [NAD(P)(+)] (EC 1.1.1.94); glycerol-3-phosphate dehydrogenase (NAD(+)) (EC 1.1.1.8). Genes: gpsA (FE784_05610, A0A5C4TF37)
  sn-glycerol 3-phosphate + NAD(+) = dihydroxyacetone phosphate + NADH + H(+) [RHEA:11092]
  sn-glycerol 3-phosphate + NADP(+) = dihydroxyacetone phosphate + NADPH + H(+) [RHEA:11096]
Member: heptaprenylglyceryl phosphate synthase (EC 2.5.1.n9). Genes: pcrB (FE784_25750, A0A5C4T305)
  sn-glycerol 1-phosphate + all-trans-heptaprenyl diphosphate = 3-heptaprenyl-sn-glycero-1-phosphate + diphosphate [RHEA:33495]

Pathway: glycerophospholipid metabolism (membrane lipid metabolism) in Paenibacillus hemerocallicola.
